Cell wall organisation > cell wall proteins > hydroxyproline-rich glycoprotein activities > extensin activities
Musa acuminata, MapMan bin assignment (PLAZA 5.0)

Identifier: 21.4.1.3
Parent bin: Cell wall organisation > cell wall proteins > hydroxyproline-rich glycoprotein activities
Child terms with annotated genes: Cell wall organisation > cell wall proteins > hydroxyproline-rich glycoprotein activities > extensin activities > LRR-domain extensin (17); Cell wall organisation > cell wall proteins > hydroxyproline-rich glycoprotein activities > extensin activities > extensin glycosylation (3)

Cell wall organisation > cell wall proteins > hydroxyproline-rich glycoprotein activities > extensin activities > LRR-domain extensin (17):
Ma03_g16350, Ma02_g14520, Ma01_g04900, Ma03_g27630, Ma09_g13640, Ma11_g23800, Ma07_g01410, Ma06_g06410, Ma03_g05510, Ma09_g31520, Ma10_g28280, Ma05_g29410, Ma08_g20500, Ma06_g21610, Ma11_g12330, Ma08_g26890, Ma07_g08640

Cell wall organisation > cell wall proteins > hydroxyproline-rich glycoprotein activities > extensin activities > extensin glycosylation (3):
Ma06_g26580 Ma11_g06200 Ma04_g16100
